Organism: Physcomitrium patens
Source: MapMan bin assignment (MapMan store resource 542)

Genes assigned to this bin (4):
pp3c17_14050v3.1, pp3c25_5070v3.1, pp3c16_8100v3.1, pp3c16_8111v3.1

MapMan bin: Protein modification > phosphorylation > protein serine/threonine phosphatase superfamily > PPP Fe-Zn-dependent phosphatase families > Shewanella-like phosphatase (SLP)
Identifier: 18.4.25.1.8
Parent bin: Protein modification > phosphorylation > protein serine/threonine phosphatase superfamily > PPP Fe-Zn-dependent phosphatase families
